Tricarboxylic acid cycle in Pseudoroseicyclus aestuarii

Class: Carbohydrate metabolism. Proteins placed by automatic annotation (unreviewed entries).

Sub-pathway: isocitrate from oxaloacetate
Step 1 of 2: citrate synthase (unknown stereospecificity) (EC 2.3.3.16); citrate (Si)-synthase (EC 2.3.3.1). Genes: DFP88_10649 (A0A318SMR0), DFP88_104168 (A0A318SSY3)
  oxaloacetate + acetyl-CoA + H2O = citrate + CoA + H(+) [RHEA:16845]
Step 2 of 2: aconitate hydratase (EC 4.2.1.3); 2-methylisocitrate dehydratase (EC 4.2.1.99). Genes: DFP88_101161 (A0A318T546)
  citrate = D-threo-isocitrate [RHEA:10336]
  (2S,3R)-3-hydroxybutane-1,2,3-tricarboxylate = 2-methyl-cis-aconitate + H2O [RHEA:17941]

Sub-pathway: succinate from succinyl-CoA (ligase route)
Step 1 of 1: succinate--CoA ligase (ADP-forming) (EC 6.2.1.5); succinate--CoA ligase (GDP-forming) (EC 6.2.1.4). Genes: sucD (DFP88_102778, A0A318STK2)
  succinate + ATP + CoA = succinyl-CoA + ADP + phosphate [RHEA:17661]
  GTP + succinate + CoA = succinyl-CoA + GDP + phosphate [RHEA:22120]
Step 1 of 1: succinate--CoA ligase (ADP-forming) (EC 6.2.1.5); succinate--CoA ligase (GDP-forming) (EC 6.2.1.4); malate--CoA ligase (EC 6.2.1.9). Genes: sucC (DFP88_102779, A0A318T3Y9)
  succinate + ATP + CoA = succinyl-CoA + ADP + phosphate [RHEA:17661]
  GTP + succinate + CoA = succinyl-CoA + GDP + phosphate [RHEA:22120]
  (S)-malate + ATP + CoA = (S)-malyl-CoA + ADP + phosphate [RHEA:26193]

Sub-pathway: fumarate from succinate (eukaryal route)
Step 1 of 1: succinate dehydrogenase (EC 1.3.5.1). Genes: DFP88_102564 (A0A318SS34), DFP88_102562 (A0A318SWI5)
  a quinone + succinate = fumarate + a quinol [RHEA:40523]

Sub-pathway: (S)-malate from fumarate
Step 1 of 1: fumarate hydratase (EC 4.2.1.2). Genes: fumC (DFP88_101563, A0A318SZU1)
  (S)-malate = fumarate + H2O [RHEA:12460]

Not placed at a step:
Other members. Genes: DFP88_104167 (A0A318T550), DFP88_102561 (A0A318T8Q5)
